FAD biosynthesis in Kineobactrum salinum

Class: Cofactor biosynthesis. Proteins placed by automatic annotation (unreviewed entries).

Sub-pathway: FAD from FMN
Step 1 of 1: FAD synthase (EC 2.7.7.2); riboflavin kinase (EC 2.7.1.26). Genes: ribF (G3T16_13955, A0A6C0U9J8)
  FMN + ATP + H(+) = FAD + diphosphate [RHEA:17237]
  riboflavin + ATP = FMN + ADP + H(+) [RHEA:14357]
